(S)-3-hydroxy-3-methylglutaryl-CoA degradation in Caenorhabditis latens

Class: Metabolic intermediate metabolism. Proteins placed by automatic annotation (unreviewed entries).

Sub-pathway: acetoacetate from (S)-3-hydroxy-3-methylglutaryl-CoA
Step 1 of 1: hydroxymethylglutaryl-CoA lyase (EC 4.1.3.4). Genes: FL83_17330 (A0A261B3V8)
  (3S)-3-hydroxy-3-methylglutaryl-CoA = acetoacetate + acetyl-CoA [RHEA:24404]
